Organism: Coprobacter fastidiosus JCM 33896, genome GCF_030296935.1 (Bacteroidota); 35 of 67 orthologous groups of one pathway present.

- DusA, tRNA-dihydrouridine synthase (COG0042; EC 1.3.1.91): QUE35_RS04650 (WP_009316623.1, 313 aa), QUE35_RS09185 (WP_009318373.1, 327 aa)
  (1) 5,6-dihydrouridine(20) in tRNA + NADP(+) = uridine(20) in tRNA + NADPH + H(+). (2) 5,6-dihydrouridine(20) in tRNA + NAD(+) = uridine(20) in tRNA + NADH + H(+)
- MiaA, tRNA A37 N6-isopentenylltransferase MiaA (COG0324; EC 2.5.1.75): QUE35_RS00705 (WP_031258056.1, 301 aa), QUE35_RS01775 (WP_009316942.1, 306 aa)
  adenosine(37) in tRNA + dimethylallyl diphosphate = N(6)-dimethylallyladenosine(37) in tRNA + diphosphate
- MiaB, tRNA A37 methylthiotransferase MiaB (COG0621; EC 2.8.4.3): QUE35_RS05110 (WP_022389757.1, 431 aa), QUE35_RS08980 (WP_022600034.1, 458 aa), QUE35_RS10370 (WP_022600661.1, 441 aa)
  N(6)-dimethylallyladenosine(37) in tRNA + (sulfur carrier)-SH + AH2 + 2 S-adenosyl-L-methionine = 2-methylsulfanyl-N(6)-dimethylallyladenosine(37) in tRNA + (sulfur carrier)-H + 5'-deoxyadenosine + L-methionine + A + S-adenosyl-L-homocysteine + 2 H(+)
- TsaB, tRNA A37 threonylcarbamoyladenosine modification protein TsaB (COG1214): QUE35_RS00940 (WP_022599497.1, 231 aa)
- TsaC, tRNA A37 threonylcarbamoyladenosine synthetase subunit TsaC/SUA5/YrdC (COG0009; EC 2.7.7.87): QUE35_RS00370 (WP_009317209.1, 187 aa), QUE35_RS11580 (WP_009319685.1, 203 aa)
  L-threonine + hydrogencarbonate + ATP = L-threonylcarbamoyladenylate + diphosphate + H2O
- TsaD, tRNA A37 threonylcarbamoyltransferase TsaD (COG0533; EC 2.3.1.234): QUE35_RS05145 (WP_022389753.1, 340 aa)
  L-threonylcarbamoyladenylate + adenosine(37) in tRNA = N(6)-L-threonylcarbamoyladenosine(37) in tRNA + AMP + H(+)
- TsaE, tRNA A37 threonylcarbamoyladenosine biosynthesis protein TsaE (COG0802): QUE35_RS06885 (WP_022601089.1, 141 aa)
- TcdA, tRNA A37 threonylcarbamoyladenosine dehydratase (COG1179): QUE35_RS09680 (WP_009318480.1, 239 aa)
- TrmB, tRNA G46 N7-methylase TrmB (COG0220; EC 2.1.1.33): QUE35_RS10125 (WP_022601181.1, 252 aa)
  guanosine(46) in tRNA + S-adenosyl-L-methionine = N(7)-methylguanosine(46) in tRNA + S-adenosyl-L-homocysteine
- TrmD, tRNA G37 N-methylase TrmD (COG0336; EC 2.1.1.228): QUE35_RS00680 (WP_022599566.1, 225 aa)
  guanosine(37) in tRNA + S-adenosyl-L-methionine = N(1)-methylguanosine(37) in tRNA + S-adenosyl-L-homocysteine + H(+)
- MnmA, tRNA U34 2-thiouridine synthase MnmA/TrmU, contains the PP-loop ATPase domain (COG0482; EC 2.8.1.13): QUE35_RS04600 (WP_022602848.1, 355 aa), QUE35_RS07620 (WP_022603083.1, 377 aa), QUE35_RS08770 (WP_256998621.1, 359 aa)
  S-sulfanyl-L-cysteinyl-[protein] + uridine(34) in tRNA + AH2 + ATP = 2-thiouridine(34) in tRNA + L-cysteinyl-[protein] + A + AMP + diphosphate + H(+)
- MnmC, tRNA U34 5-methylaminomethyl-2-thiouridine-forming methyltransferase MnmC (COG4121; EC 2.1.1.61): QUE35_RS09230 (WP_022600094.1, 222 aa)
  5-aminomethyl-2-thiouridine(34) in tRNA + S-adenosyl-L-methionine = 5-methylaminomethyl-2-thiouridine(34) in tRNA + S-adenosyl-L-homocysteine + H(+)
- MnmE, tRNA U34 5-carboxymethylaminomethyl modifying GTPase MnmE/TrmE (COG0486): QUE35_RS02935 (WP_022601062.1, 468 aa)
- MnmG, tRNA U34 5-carboxymethylaminomethyl modifying enzyme MnmG/GidA (COG0445): QUE35_RS09410 (WP_022600141.1, 624 aa)
- PcnB, tRNA nucleotidyltransferase/poly(A) polymerase (COG0617; EC 2.7.7.72): QUE35_RS11135 (WP_022600840.1, 476 aa)
  a tRNA precursor + 2 CTP + ATP = a tRNA with a 3' CCA end + 3 diphosphate
- QueA, S-adenosylmethionine:tRNA-ribosyltransferase-isomerase (queuine synthetase) (COG0809; EC 2.4.99.17): QUE35_RS08990 (WP_022391235.1, 349 aa), QUE35_RS11440 (WP_031258418.1, 408 aa)
  7-aminomethyl-7-carbaguanosine(34) in tRNA + S-adenosyl-L-methionine = epoxyqueuosine(34) in tRNA + adenine + L-methionine + 2 H(+)
- QueC, 7-cyano-7-deazaguanine synthase (queuosine biosynthesis) (COG0603; EC 6.3.4.20): QUE35_RS07605 (WP_009318017.1, 220 aa)
  7-carboxy-7-carbaguanine + NH4(+) + 2 ATP = 7-cyano-7-carbaguanine + 2 AMP + 2 diphosphate + 2 H(+)
- QueD, 6-pyruvoyl-tetrahydropterin synthase (COG0720; EC 4.1.2.50): QUE35_RS02105 (WP_009317024.1, 110 aa)
  7,8-dihydroneopterin 3'-triphosphate + H2O = 6-carboxy-5,6,7,8-tetrahydropterin + triphosphate + acetaldehyde + 2 H(+)
- QueE, 7-carboxy-7-deazaguanine synthase NrdG/QueE (COG0602; EC:4.3.99.3): QUE35_RS02100 (WP_009317023.1, 184 aa), QUE35_RS09055 (WP_022600052.1, 170 aa)
  6-carboxy-5,6,7,8-tetrahydropterin + H(+) = 7-carboxy-7-carbaguanine + NH4(+)
- QueFC, NADPH-dependent 7-cyano-7-deazaguanine reductase QueF, C-terminal domain (COG0780; EC 1.7.1.13): QUE35_RS11165 (WP_009318997.1, 149 aa)
  7-aminomethyl-7-carbaguanine + 2 NADP(+) = 7-cyano-7-carbaguanine + 2 NADPH + 3 H(+)
- QueG, Epoxyqueuosine reductase QueG (queuosine biosynthesis) (COG1600; EC 1.17.99.6): QUE35_RS09095 (WP_022600058.1, 313 aa)
  epoxyqueuosine(34) in tRNA + AH2 = queuosine(34) in tRNA + A + H2O
- SpoU, tRNA G18 (ribose-2'-O)-methylase SpoU (COG0566; EC 2.1.1.34): QUE35_RS03595 (WP_286262439.1, 249 aa), QUE35_RS04170 (WP_022390658.1, 248 aa), QUE35_RS09105 (WP_022600060.1, 175 aa)
  guanosine(18) in tRNA + S-adenosyl-L-methionine = 2'-O-methylguanosine(18) in tRNA + S-adenosyl-L-homocysteine + H(+)
- TadA, tRNA(Arg) A34 adenosine deaminase TadA (COG0590; EC 3.5.4.33): QUE35_RS06225 (WP_087879943.1, 156 aa), QUE35_RS12180 (WP_009317785.1, 146 aa)
  adenosine(34) in tRNA + H2O + H(+) = inosine(34) in tRNA + NH4(+)
- RluF, tRNA(Tyr)-35 pseudouridylate synthase RluF (COG1187): QUE35_RS07740 (WP_081705771.1, 128 aa), QUE35_RS10870 (WP_009319067.1, 426 aa)
- Tgt, Queuine/archaeosine tRNA-ribosyltransferase (COG0343; EC 2.4.2.29): QUE35_RS01175 (WP_022599444.1, 376 aa)
  7-aminomethyl-7-carbaguanine + guanosine(34) in tRNA = 7-aminomethyl-7-carbaguanosine(34) in tRNA + guanine
- TilS, tRNA(Ile)-lysidine synthase TilS/MesJ or tRNA-C32 2-thiocytidine synthase TtcA (COG0037; EC 6.3.4.19;EC 2.8.1.-): QUE35_RS01805 (WP_022600612.1, 446 aa), QUE35_RS13055 (WP_022599674.1, 258 aa)
  cytidine(34) in tRNA(Ile2) + L-lysine + ATP = lysidine(34) in tRNA(Ile2) + AMP + diphosphate + H(+)
- Trm4, tRNA-C34 or C48 C5-methylase Trm4/Trm9 (COG0144; EC:2.1.1.229;EC 2.1.1.-): QUE35_RS05825 (WP_022390866.1, 466 aa)
  5-(carboxymethyl)uridine(34) in tRNA + S-adenosyl-L-methionine = 5-(2-methoxy-2-oxoethyl)uridine(34) in tRNA + S-adenosyl-L-homocysteine
- TrmA, tRNA/tmRNA/rRNA uracil-C5-methylase, TrmA/RlmC/RlmD family (COG2265; EC 2.1.1.35;EC 2.1.1.189;EC 2.1.1.190): QUE35_RS00890 (WP_031258041.1, 469 aa)
  uridine(54) in tRNA + S-adenosyl-L-methionine = 5-methyluridine(54) in tRNA + S-adenosyl-L-homocysteine + H(+); uridine(747) in 23S rRNA + S-adenosyl-L-methionine = 5-methyluridine(747) in 23S rRNA + S-adenosyl-L-homocysteine + H(+); uridine(1939) in 23S rRNA + S-adenosyl-L-methionine = 5-methyluridine(1939) in 23S rRNA + S-adenosyl-L-homocysteine + H(+)
- TapT, tRNA-U47 aminocarboxypropyltransferase TapT (COG1187; EC:2.5.1.25): QUE35_RS07740 (WP_081705771.1, 128 aa), QUE35_RS10870 (WP_009319067.1, 426 aa)
  a uridine in tRNA + S-adenosyl-L-methionine = a 3-[(3S)-3-amino-3-carboxypropyl]uridine in tRNA + S-methyl-5'-thioadenosine + H(+)
- TrmN6, tRNA1(Val) A37 N6-methylase TrmN6 (COG4123; EC 2.1.1.223): QUE35_RS02270 (WP_022602672.1, 239 aa)
  adenosine(37) in tRNA1(Val) + S-adenosyl-L-methionine = N(6)-methyladenosine(37) in tRNA1(Val) + S-adenosyl-L-homocysteine + H(+)
- TrmR, tRNA 5-hydroxyU34 O-methylase TrmR/YrrM (COG4122; EC 2.1.1.-): QUE35_RS08385 (WP_022599893.1, 242 aa), QUE35_RS08700 (WP_009318275.1, 209 aa)
- Trm14, tRNA-G6 N2-methylase Trm14 (COG0116; EC 2.1.1.256): QUE35_RS08915 (WP_022600020.1, 516 aa)
  guanosine(6) in tRNA + S-adenosyl-L-methionine = N(2)-methylguanosine(6) in tRNA + S-adenosyl-L-homocysteine + H(+)
- TruA, tRNA-U38,U39,U40 pseudouridine synthase TruA (COG0101; EC 5.4.99.12): QUE35_RS10605 (WP_031258367.1, 252 aa)
  uridine(38/39/40) in tRNA = pseudouridine(38/39/40) in tRNA
- TruB, tRNA-U55 pseudouridine synthase TruB (COG0130; EC 5.4.99.25): QUE35_RS08995 (WP_022600037.1, 239 aa)
  uridine(55) in tRNA = pseudouridine(55) in tRNA
- Tyw1, Wyosine [tRNA(Phe)-imidazoG37] synthetase (COG0731; EC 4.1.3.44): QUE35_RS09115 (WP_022391211.1, 259 aa)
  N(1)-methylguanosine(37) in tRNA(Phe) + pyruvate + S-adenosyl-L-methionine = 4-demethylwyosine(37) in tRNA(Phe) + 5'-deoxyadenosine + L-methionine + CO2 + H2O
Not found in this genome: MiaE (COG4445), Bud32 (COG3642), Pcc1 (COG2892), Trm11 (COG1041), CCA1 (COG1746), Cgi121 (COG1617), Gcd14 (COG2519), Pus10 (COG1258), SEN2 (COG1676), SelU (COG2603), Tan1 (COG1818), Thg1 (COG4021), TiaS (COG1571), TmcA (COG1444), TmcAL (COG1323), Trl1 (COG5324), Trm5 (COG2520), Trm7 (COG0293), TrmFO (COG1206), TrmJ (COG0565), Dcm (COG0270), CmoB (COG0500), CmoM (COG2227), TrmK (COG2384), TrmL (COG0219), TrmO (COG1720), TrmY (COG1901), Trm1 (COG1867), Trm10 (COG2419), TruD (COG0585), Tyw3 (COG1590),  (COG2117)

Pathway or system: tRNA modification.
